Organism: Phyllostachys edulis
Source: MosobambooCyc enzyme list, placed on PMN pathways by enzyme name (computationally predicted pathway/genome database)

Reactions in order:
1. phytate + H2O => D-myo-inositol (1,2,3,5,6) pentakisphosphate + phosphate (EC 3.1.3.26)
   no enzyme is linked to this step in the database
2. D-myo-inositol (1,2,3,5,6) pentakisphosphate + H2O => D-myo-inositol (1,2,3,6) tetrakisphosphate + phosphate
   no enzyme is linked to this step in the database
3. D-myo-inositol (1,2,3,6) tetrakisphosphate + H2O => D-myo-inositol (1,2,3) trisphosphate + phosphate
   no enzyme is linked to this step in the database
4. D-myo-inositol (1,2,3) trisphosphate + H2O => D-myo-inositol (1,2) bisphosphate + phosphate (EC 3.1.3.62)
   no enzyme is linked to this step in the database
5. D-myo-inositol (1,2,3,6) tetrakisphosphate + H2O => D-myo-inositol (1,2,6) trisphosphate + phosphate
   no enzyme is linked to this step in the database
   follows step 2
6. phytate + H2O => D-myo-inositol (1,2,4,5,6)-pentakisphosphate + phosphate (EC 3.1.3.8)
   enzyme: 3-phytase, encoded by PH02Gene08370, PH02Gene49532
7. D-myo-inositol (1,2,4,5,6)-pentakisphosphate + H2O => D-myo-inositol (1,2,5,6) tetrakisphosphate + phosphate
   no enzyme is linked to this step in the database
8. D-myo-inositol (1,2,3,5,6) pentakisphosphate + H2O => D-myo-inositol (1,2,5,6) tetrakisphosphate + phosphate
   no enzyme is linked to this step in the database
   follows step 1
9. D-myo-inositol (1,2,5,6) tetrakisphosphate + H2O => D-myo-inositol (1,2,6) trisphosphate + phosphate
   no enzyme is linked to this step in the database
   follows step 7
10. D-myo-inositol (1,2,6) trisphosphate + H2O => D-myo-inositol (1,2) bisphosphate + phosphate
   no enzyme is linked to this step in the database
   follows step 5
11. D-myo-inositol (1,2) bisphosphate + H2O => 1D-myo-inositol 1-monophosphate + phosphate (EC 3.1.3)
   no enzyme is linked to this step in the database
   follows step 4
12. H2O + 1D-myo-inositol 1-monophosphate => myo-inositol + phosphate (EC 3.1.3.25)
   no enzyme is linked to this step in the database
13. D-myo-inositol (1,2) bisphosphate + H2O => 1D-myo-inositol 2-monophosphate + phosphate (EC 3.1.3.62)
   no enzyme is linked to this step in the database
   follows step 4, 10
14. 1D-myo-inositol 2-monophosphate + H2O => myo-inositol + phosphate (EC 3.1.3.25)
   no enzyme is linked to this step in the database

Genes (2): PH02Gene08370, PH02Gene49532

The pathway described above is: phytate degradation I

Identifier: PWY-4702
Pathway class: Phytate Degradation
Evidence in the reference record: experimental
References: PMID 10879469, 12405789

Summary (from the reference record of this pathway):
General Information: Phytate (phytic acid) is the most abundant myo-inositol phosphate (hexakisphosphate) in plant cells. Phytate serves as a storage form of myo-inositol, phosphate and mineral nutrients for utilization during seed germination and seedling growth. It is deposited within single-membrane storage organelles referred to as protein bodies and is usually present as mixed complexes with minerals (K+, Mg2+, Ca2+, Fe2+, Zn2+) known as phytin [PMID 11590064, 8744268]. Up to 80% of the total seed phosphorus is stored in phytin [PMID 15700415]. Although phytate is found in large quantities in seeds, it is also present in other plant tissues and organs such as pollen, roots, tuber and turions (for review see [PMID 14568069]). The potential of phytate to form very stable complexes with mineral and proteins confers upon this molecule its notorious antinutritional properties. Humans and monogastric animals lack the hydrolytic phytases in their digestive tract. Therefore, the high concentrations of phytate in food grains and its ability to chelate mineral cations compromise mineral absorption. Undigested phytate in animal waste also contributes to eutrophication and environmental phosphorus pollution [PMID 11590064, 11906835]. The degradation of phytate is achieved by a group of enzymes called phytases which have been mostly studied in microorganisms and plants. Phytases belong to a special class of phosphomonoesterases and are capable of initiating the stepwise release of phosphate from phytate. Phytases are used to reduce the level of phosphate pollution in areas of intensive animal production. Addition of adequate amounts of microbial phytases in animal feed improves the utilization of phosphate from phytate, allowing for a reduction in inorganic phosphate supplementation in the diets for simple-stomached animals. As a result, the fecal phosphate excretion of these animals may be reduced by up to 50%. Finally, phytases can improve the nutritional value of plant-based foods (especially grains) by increasing the availability of the minerals chelated in phytin. This Pathway in Plants: The degradation of phytate into myo-inositol phosphate intermediates and, finally, myo-inositol, is performed by phytases which catalyze the removal of all the phosphate residues of the phytate molecule in a sequential order. Each myo-inositol intermediate is released from the enzyme and may become a substrate for further hydrolysis [PMID 12405789]. To date two main types of phytases have been described: 3-phytases (myo-inositol hexakisphosphate 3-phosphorylase, EC 3.1.3.8) and 4-phytases (myo-inositol hexakisphosphate 6-phosphorylase, EC 3.1.3.26), which lead to the production of Ins(1,2,4,5,6)P5 and Ins(1,2,3,5,6)P5, respectively, from phytate. The main phytate degradation route elucidated in legumes, cereals, Saccharomyces cerevisiae and Pseudomonas, then, goes from the conversion of either of these two compounds to Ins(1,2,5,6)P4, Ins(1,2,6)P3 and Ins(1,2)P2 [PMID 12405789]. A minor route proceeds through the dephosphorylation of Ins(1,2,3,5,6)P5 to Ins(1,2,3,6)P4. This minor branch results from lesser activities from the same enzymes involved in the catalysis of the reaction of the main branch, rather than that of the activity of a different set of enzymes [PMID 12405789, 10879469]. Note on Inositol Phosphates: Inositol phosphates containing the (1,2,3)-trisphosphate cluster are iron-binding antioxidants [PMID 9034232], and Ins(1,2,3,6)P4 has a structure that is moderately effective in opening calcium channels [PMID 9160166, 8141257]. In addition, Ins(1,2,6)P3 has anti-inflammatory and antisecretory properties.
